PH01001622G0290 targets
Phyllostachys heterocycla, PlantRegMap

Method: promoter motif matches that lie in conserved elements or pass the FunTFBS conservation filter

Targets with a functional binding site (FunTFBS) (1):
PH01001099G0110

Targets with a motif in a conserved element (5):
PH01000464G0920, PH01003390G0010, PH01000211G0180, PH01000112G0040, PH01000841G0060
